Organism: Homo sapiens

Components:
FAM107A (Actin-associated protein FAM107A, UniProt O95990)
CSNK1A1L (Casein kinase I isoform alpha-like, UniProt Q8N752)
ANKRD49 (Ankyrin repeat domain-containing protein 49, UniProt Q8WVL7)
ARFGAP3 (ADP-ribosylation factor GTPase-activating protein 3, UniProt Q9NP61)
FKBPL (FK506-binding protein-like, UniProt Q9UIM3)

hu.MAP: huMAP3_13238.1
Evidence: machine learning method evidence used in automatic assertion (ECO:0008004)

Complex: Predicted complex ANKRD49-ARFGAP3-CSNK1A1L-FAM107A and others
Complex Portal accession: CPX-20858